Redox homeostasis > tocopherol biosynthesis > 4-hydroxyphenylpyruvate dioxygenase (HPPD)
Arabidopsis thaliana, MapMan bin assignment (MapMan store resource 532)

Identifier: 10.6.2
Parent bin: Redox homeostasis > tocopherol biosynthesis

Genes assigned to this bin (1):
- PDS1 (4-hydroxyphenylpyruvate dioxygenase)
